Exchange and demand reactions in Psychrobacter glaciei
Subsystem of Psychrobacter_glaciei_A18_bc62__testmultiplegenomes_RAST_fbamodel_SEED_model (TheMEMOLab/SalmonMicrobialGenomeAtlas_SMGA), a genome-scale metabolic model of Psychrobacter glaciei. It holds 88 reactions.

Boundary reactions, extracellular_0, both ways: Ornithine; H+; L-methionine R-oxide; Pb; PPi; Putrescine; L-Proline; Na+; Cd2+; Cbl; L-Glutamate; Urea; Ca2+; Cu2+; L-Leucine; Cys-Gly; (R)-3-Hydroxybutanoate; NH3; L-Arginine; Ni2+; Nicotinamide ribonucleotide; Phosphate; L-Methionine; Zn2+; L-Histidine; Spermidine; Carnitine; D-Methionine; L-Aspartate; L-Alanine; Gly-Cys; L-Lysine; Vitamin B12r; Heme; D-Alanine; Glycine; Mg; K+; Acetoacetate; Butyrate; Sulfate; fe3; BET; Co2+; L-Methionine S-oxide; Hg2+; H2S2O3; L-Isoleucine; O2; Vitamin B12; Choline; Uracil; L-Valine; Methanol; Thymine; L-Cystine; Calomide; Ala-Ala; Arsenite; Enterobactin; Fe-enterochlin; CO2; Methane; H2; H2O; L-Cysteine; S-Adenosyl-L-methionine; L-Glutamine; Thiamin; Riboflavin; L-Phenylalanine; L-Asparagine; Folate; Pyridoxal; BIOT; L-Serine; PAN; L-Threonine; Niacin; L-Tryptophan; L-Tyrosine; D-Glucose; Mn2+; Cl-; 1,2-Diacyl-sn-glycerol dioctadecanoyl; Myristic acid.
Boundary reactions, cytosol_0, both ways: S-Adenosyl-4-methylthio-2-oxobutanoate; Biomass.